L-histidine biosynthesis in Streptomyces rubellomurinus

Class: Amino-acid biosynthesis. Proteins placed by automatic annotation (unreviewed entries).

Sub-pathway: L-histidine from 5-phospho-alpha-D-ribose 1-diphosphate
Step 1 of 9: ATP phosphoribosyltransferase (EC 2.4.2.17). Genes: hisG (VM95_10835, A0A0F2TI40)
  1-(5-phospho-beta-D-ribosyl)-ATP + diphosphate = 5-phospho-alpha-D-ribose 1-diphosphate + ATP [RHEA:18473]
Step 2 of 9: phosphoribosyl-ATP diphosphatase (EC 3.6.1.31). Genes: hisE (VM95_10830, A0A0F2TIR6)
  1-(5-phospho-beta-D-ribosyl)-ATP + H2O = 1-(5-phospho-beta-D-ribosyl)-5'-AMP + diphosphate + H(+) [RHEA:22828]
Step 3 of 9: phosphoribosyl-AMP cyclohydrolase (EC 3.5.4.19); phosphoribosyl-ATP diphosphatase (EC 3.6.1.31). Genes: hisI (VM95_28570, A0A0F2T9R9)
  1-(5-phospho-beta-D-ribosyl)-5'-AMP + H2O = 1-(5-phospho-beta-D-ribosyl)-5-[(5-phospho-beta-D-ribosylamino)methylideneamino]imidazole-4-carboxamide [RHEA:20049]
  1-(5-phospho-beta-D-ribosyl)-ATP + H2O = 1-(5-phospho-beta-D-ribosyl)-5'-AMP + diphosphate + H(+) [RHEA:22828]
Step 4 of 9: 1-(5-phosphoribosyl)-5-[(5-phosphoribosylamino)methylideneamino]imidazole-4-carboxamide isomerase (EC 5.3.1.16); phosphoribosylanthranilate isomerase (EC 5.3.1.24). Genes: priA (VM95_01320, A0A0F2TK99)
  1-(5-phospho-beta-D-ribosyl)-5-[(5-phospho-beta-D-ribosylamino)methylideneamino]imidazole-4-carboxamide = 5-[(5-phospho-1-deoxy-D-ribulos-1-ylimino)methylamino]-1-(5-phospho-beta-D-ribosyl)imidazole-4-carboxamide [RHEA:15469]
  N-(5-phospho-beta-D-ribosyl)anthranilate = 1-(2-carboxyphenylamino)-1-deoxy-D-ribulose 5-phosphate [RHEA:21540]
Step 5 of 9: imidazole glycerol-phosphate synthase (EC 4.3.2.10). Genes: hisF (VM95_01310, A0A0F2TMP1)
  5-[(5-phospho-1-deoxy-D-ribulos-1-ylimino)methylamino]-1-(5-phospho-beta-D-ribosyl)imidazole-4-carboxamide + L-glutamine = D-erythro-1-(imidazol-4-yl)glycerol 3-phosphate + 5-amino-1-(5-phospho-beta-D-ribosyl)imidazole-4-carboxamide + L-glutamate + H(+) [RHEA:24793]
Step 5 of 9: imidazole glycerol-phosphate synthase (EC 4.3.2.10); glutaminase (EC 3.5.1.2). Genes: hisH (VM95_01325, A0A0F2TM26)
  5-[(5-phospho-1-deoxy-D-ribulos-1-ylimino)methylamino]-1-(5-phospho-beta-D-ribosyl)imidazole-4-carboxamide + L-glutamine = D-erythro-1-(imidazol-4-yl)glycerol 3-phosphate + 5-amino-1-(5-phospho-beta-D-ribosyl)imidazole-4-carboxamide + L-glutamate + H(+) [RHEA:24793]
  L-glutamine + H2O = L-glutamate + NH4(+) [RHEA:15889]
Step 6 of 9: imidazoleglycerol-phosphate dehydratase (EC 4.2.1.19). Genes: hisB (VM95_01335, A0A0F2TJW6)
  D-erythro-1-(imidazol-4-yl)glycerol 3-phosphate = 3-(imidazol-4-yl)-2-oxopropyl phosphate + H2O [RHEA:11040]
Step 7 of 9: histidinol-phosphate transaminase (EC 2.6.1.9). Genes: hisC (VM95_01340, A0A0F2TK86)
  L-histidinol phosphate + 2-oxoglutarate = 3-(imidazol-4-yl)-2-oxopropyl phosphate + L-glutamate [RHEA:23744]
Step 8 of 9: histidinol-phosphatase (EC 3.1.3.15); inositol-phosphate phosphatase (EC 3.1.3.25). Genes: VM95_32550 (A0A0F2T5U5)
  L-histidinol phosphate + H2O = L-histidinol + phosphate [RHEA:14465]
  a myo-inositol phosphate + H2O = myo-inositol + phosphate [RHEA:24056]
Step 9 of 9: histidinol dehydrogenase (EC 1.1.1.23). Genes: hisD (VM95_01345, A0A0F2TMP6)
  L-histidinol + 2 NAD(+) + H2O = L-histidine + 2 NADH + 3 H(+) [RHEA:20641]
